# Cell cycle organisation > DNA replication > telomere replication > telomerase ribonucleoprotein complex > associated TERT:POT-interacting component ARM

Organism: Physcomitrium patens
Source: MapMan bin assignment (PLAZA 5.0)

Genes assigned to this bin (1):
- LOC112292020 (uncharacterized LOC112292020)

Identifier: 13.2.5.1.3
Parent bin: Cell cycle organisation > DNA replication > telomere replication > telomerase ribonucleoprotein complex
